Organism: Oxynema acuminatum PCC 6304. Proteins placed by automatic annotation (unreviewed entries).

Member: 6-carboxytetrahydropterin synthase (EC 4.1.2.50). Genes: Oscil6304_4467 (K9TN53), Oscil6304_5960 (K9TRG2)
  7,8-dihydroneopterin 3'-triphosphate + H2O = 6-carboxy-5,6,7,8-tetrahydropterin + triphosphate + acetaldehyde + 2 H(+) [RHEA:27966]
Member: 7-carboxy-7-deazaguanine synthase (EC 4.3.99.3). Genes: queE (Oscil6304_0066, K9TBC9)
  6-carboxy-5,6,7,8-tetrahydropterin + H(+) = 7-carboxy-7-carbaguanine + NH4(+) [RHEA:27974]
Member: 7-cyano-7-deazaguanine synthase (EC 6.3.4.20). Genes: queC (Oscil6304_2401, K9THK0)
  7-carboxy-7-carbaguanine + NH4(+) + 2 ATP = 7-cyano-7-carbaguanine + 2 AMP + 2 diphosphate + 2 H(+) [RHEA:27982]

Pathway: 7-cyano-7-deazaguanine biosynthesis (purine metabolism) in Oxynema acuminatum PCC 6304.
